MapMan bin: Cell wall organisation > sporopollenin > biosynthesis > acyl-CoA synthetase (ACS5)
Species: Brassica rapa
Database: MapMan bin assignment (PLAZA 5.0)
Identifier: 21.8.1.3
Parent bin: Cell wall organisation > sporopollenin > biosynthesis

Genes assigned to this bin (1):
- BraA09t36973Z
